EMBL GEMs Roseovarius tolerans DSM 11457: Exchange and demand reactions
Organism: Roseovarius tolerans DSM 11457
131 reactions.

Boundary reactions, extracellular space, both ways: D-Glucose; H2O; H+; 2-Phosphoglycolate; L-Leucine; 3-Methylbutanoic acid; L-alanine-D-glutamate-meso-2,6-diaminoheptanedioate; 4-Hydroxybenzoate; L-Alanine; Chloride; 4-Aminobutanoate; Acetaldehyde; Acetate; Cis-Aconitate; Phosphate; R Acetoin; Ammonium; Acetamide; Agmatine; D-Alanyl-D-alanine; D-Alanine; Glycine; L-Arginine; Allantoin; Cys-Gly; N-Acetyl-D-glucosamine(anhydrous)N-Acetylmuramic acid; Fe3+; L-Lysine; Ornithine; L-Aspartate; Arsenite; Arsenate; Potassium; L-Proline; Methanol; Butanol; Butyrate (n-C4:0); Calcium; Choline sulfate; Magnesium; Mn2+; Co2+; Zinc; Succinate; Formate; Oxalate; CO2; Cu2+; Cu+; O2; L-Glutamate; Diacetyl; Decanoate (n-C10:0); 2-Dehydro-3-deoxy-D-gluconate; Dimethyl sulfide; Dimethyl sulfoxide; Deoxyribose; D-Serine; Ethanolamine; Ethanol; H2; Fe2+; Enterochelin; Fe-enterobactin; D-Fructose; Sn-Glycero-3-phosphocholine; Sn-Glycero-3-phospho-1-inositol; Glycerophosphoserine; D-Glucuronate; Beta-1,3/1,4-glucan (Barley, n=6, Glc beta1->3,4 Glc); Glycerol 3-phosphate; Glycine betaine; Glycerol 2-phosphate; Glycerol; Guanine; Hydrogen sulfide; L-Histidine; 4-Hydroxyphenylacetate; Hypoxanthine; Hexanoate (n-C6:0); Taurine; Isobutyrate; L-Isoleucine; KDO(2)-lipid IV(A); KDO(2)-lipid (A); Two linked disacharide pentapeptide murein units (uncrosslinked, middle of chain); Two disacharide linked murein units, pentapeptide crosslinked tetrapeptide (A2pm->D-ala) (middle of chain); Two disacharide linked murein units, pentapeptide corsslinked tripeptide (A2pm->A2pm) (middle of chain); Three linked disacharide pentapeptide murein units (uncrosslinked, middle of chain); Three disacharide linked murein units (pentapeptide crosslinked tetrapeptide (A2pm->D-ala) tetrapeptide corsslinked tetrapeptide (A2pm->D-ala)) (middle of chain); Two disacharide linked murein units, tetrapeptide corsslinked tetrapeptide (A2pm->D-ala) (middle of chain); Three disacharide linked murein units (tetrapeptide crosslinked tetrapeptide (A2pm->D-ala) & tetrapeptide corsslinked tetrapeptide (A2pm->D-ala)) (middle of chain); Two linked disacharide pentapeptide and tetrapeptide murein units (uncrosslinked, middle of chain); Two linked disacharide tetrapeptide murein units (uncrosslinked, middle of chain); Two linked disacharide tetrapeptide and tripeptide murein units (uncrosslinked, middle of chain); Two linked disacharide pentapeptide and tripeptide murein units (uncrosslinked, middle of chain); L-Methionine; Molybdate; Undecaprenyl-diphospho-N-acetylmuramoyl-(N-acetylglucosamine)-L-ala-D-glu-meso-2,6-diaminopimeloyl-D-ala-D-ala; Undecaprenyl diphosphate; Methanesulfonate; Nicotinamide; Nitrite; Nitrate; Undecaprenyl diphosphate galactose-rhamnose-mannose-abequose-acetyl; Octanoate (n-C8:0); Phenylacetic acid; Phthiocerol dimycocerosate A (Mtb); Propionate (n-C3:0); L-Prolinylglycine; Putrescine; Pyruvate; Sulfate; L-Valine; Spermidine; Urea; D-Ribose; Sulfite; Sulfur; Toluene; Thiosulfate; Uracil; L-Xylulose.
Boundary reactions, cytosol, leaves the system: 2-Octaprenyl-6-hydroxyphenol; P-Cresol; 4-Hydroxy-benzyl alcohol; 5'-deoxyribose; Bis-molybdopterin guanine dinucleotide; Heme O; Lipoate (protein bound); Siroheme.